Organism: Mus spicilegus. Proteins placed by automatic annotation (unreviewed entries).

Member: cholesterol monooxygenase (side-chain-cleaving) (EC 1.14.15.6). Genes: ENSMSIG00000007969.1 (A0A8C6GP25)
  6 reduced [adrenodoxin] + cholesterol + 3 O2 + 6 H(+) = 4-methylpentanal + pregnenolone + 6 oxidized [adrenodoxin] + 4 H2O [RHEA:35739]
  (20R,22R)-20,22-dihydroxycholesterol + 2 reduced [adrenodoxin] + O2 + 2 H(+) = 4-methylpentanal + pregnenolone + 2 oxidized [adrenodoxin] + 2 H2O [RHEA:34343]
  (22R)-hydroxycholesterol + 2 reduced [adrenodoxin] + O2 + 2 H(+) = (20R,22R)-20,22-dihydroxycholesterol + 2 oxidized [adrenodoxin] + H2O [RHEA:34339]
  2 reduced [adrenodoxin] + cholesterol + O2 + 2 H(+) = (22R)-hydroxycholesterol + 2 oxidized [adrenodoxin] + H2O [RHEA:34335]

Pathway: C21-steroid hormone metabolism (lipid metabolism) in Mus spicilegus.
